# p53 signaling pathway - Herpailurus yagouaroundi (jaguarundi)
KEGG pathway pyu04115
Organism: Herpailurus yagouaroundi (jaguarundi) (Eukaryotes > Animals > Mammals > Carnivora)
Derived from the reference map by orthology, which does not show that the pathway is active here.
Class: Cellular Processes > Cell growth and death

p53 activation is induced by a number of stress signals, including DNA damage, oxidative stress and activated oncogenes. The p53 protein is employed as a transcriptional activator of p53-regulated genes. This results in three major outputs; cell cycle arrest, cellular senescence or apoptosis. Other p53-regulated gene functions communicate with adjacent cells, repair the damaged DNA or set up positive and negative feedback loops that enhance or attenuate the functions of the p53 protein and integrate these stress responses with other signal transduction pathways.

Interactions and regulation (reference wiring, genes placed by orthology)
- Key: -> activation, -| inhibition, => induced expression, =| repressed expression, --- binding, -+- dissociation, ..> indirect effect, -/- lost interaction, ... state change.
- ATM -> CHEK2; TP53 (phosphorylation)
- CHEK2 -> TP53 (phosphorylation)
- TP53 -> MDM2
- TP53 => CDKN1A; SFN; RPRM; GADD45G/GADD45B/GADD45A; GTSE1; FAS; PIDD1; 121023950 [TNFRSF10A_B]; BAX; PMAIP1; TP53I3/EI24; SHISA5; PERP; ZMAT3; SIAH1/121025635 [SIAH1]; IGFBP3; SERPINE1; ADGRB1; CD82; THBS1; SERPINB5; DDB2; RRM2B/RRM2; SESN1/SESN3/SESN2; PTEN; TSC2; STEAP3; MDM2; COP1; RCHY1; CCNG1/CCNG2; PPM1D; TP73; SIVA1; AIFM2; ZNF385A
- SFN -| the complex of CDK1 + CCNB1/CCNB2
- CDKN1A -| the complex of CDK4/CDK6 + CCND1/CCND2/CCND3; the complex of CDK2 + CCNE1/CCNE2
- GADD45G/GADD45B/GADD45A -| the complex of CDK1 + CCNB1/CCNB2
- 121023950 [TNFRSF10A_B] ..> CASP8
- CASP8 -> CASP3
- SIVA1 -| BCL2L1; BCL2
- BCL2 -| BAX
- BCL2L1 -| BAX
- SIAH1/121025635 [SIAH1] ..> CYCS group (CYCS, 121030343 [CYC], 121034013 [CYC], 121034919 [CYC])
- CYCS group -> CASP9
- CASP9 -> CASP3
- IGFBP3 -| IGF1
- ATR -> CHEK1; TP53 (phosphorylation)
- CHEK1 -> TP53 (phosphorylation)
- 121034522 [CDKN2A] -| MDM2
- 121024375 [BBC3] => TP53
- BID ..> CYCS group
- APAF1 -> CASP9
- MDM4 -> MDM2
- MDM4 -| TP53
- PPP1R13L -| TP53

Genes
- CCNG1 (121010428): cyclin-G1 [K10145]
- SHISA5 (121011160): protein shisa-5 isoform X1 [K10135]
- CCNE1 (121011326): G1/S-specific cyclin-E1 [K06626]
- COP1 (121011907): E3 ubiquitin-protein ligase COP1 isoform X1 [K10143; EC 2.3.2.27]
- BCL2L1 (121012341): bcl-2-like protein 1 [K04570]
- PERP (121013397): p53 apoptosis effector related to PMP-22 [K10136]
- GADD45G (121013741): growth arrest and DNA damage-inducible protein GADD45 gamma [K04402]
- CCNB1 (121014916): G2/mitotic-specific cyclin-B1 [K05868]
- GORAB (121014966): RAB6-interacting golgin isoform X1 [K19748]
- TP53 (121015982): cellular tumor antigen p53 [K04451]
- PTEN (121016570): phosphatidylinositol 3,4,5-trisphosphate 3-phosphatase and dual-specificity protein phosphatase PTEN isoform X1 [K01110; EC 3.1.3.16, 3.1.3.48, 3.1.3.67]
- FAS (121016588): tumor necrosis factor receptor superfamily member 6 isoform X1 [K04390]
- IGFBP3 (121016980): insulin-like growth factor-binding protein 3 [K10138]
- SERPINE1 (121017655): plasminogen activator inhibitor 1 [K03982]
- PPP1R13L (121018611): relA-associated inhibitor isoform X1 [K27356]
- BAX (121018751): apoptosis regulator BAX isoform X1 [K02159]
- TP73 (121019644): tumor protein p73 isoform X1 [K10148]
- TSC2 (121019674): tuberin isoform X1 [K07207]
- GADD45B (121021432): growth arrest and DNA damage-inducible protein GADD45 beta [K04402]
- CASP9 (121021539): caspase-9 isoform X1 [K04399; EC 3.4.22.62]
- MDM4 (121021664): protein Mdm4 [K10127]
- BID (121021909): BH3-interacting domain death agonist [K04726]
- CCND2 (121021950): G1/S-specific cyclin-D2 [K10151]
- CHEK2 (121022574): serine/threonine-protein kinase Chk2 isoform X1 [K06641; EC 2.7.11.1]
- PIDD1 (121022828): p53-induced death domain-containing protein 1 isoform X1 [K10130]
- CCND1 (121023852): G1/S-specific cyclin-D1 isoform X1 [K04503]
- SFN (121023922): 14-3-3 protein sigma [K06644]
- 121023950: tumor necrosis factor receptor superfamily member 10A/B [K04722]
- 121024375: Bcl-2-binding component 3 [K10132]
- SESN2 (121024389): sestrin-2 [K20394]
- 121025635: E3 ubiquitin-protein ligase SIAH1 [K04506; EC 2.3.2.27]
- GADD45A (121027286): growth arrest and DNA damage-inducible protein GADD45 alpha [K04402]
- CYCS (121028606): cytochrome c [K08738]
- CDK6 (121028738): cyclin-dependent kinase 6 [K02091; EC 2.7.11.22]
- CDKN1A (121029363): cyclin-dependent kinase inhibitor 1 [K06625]
- CCND3 (121029442): G1/S-specific cyclin-D3 isoform X1 [K10152]
- SESN1 (121029874): sestrin-1 isoform X1 [K10141]
- 121030343: cytochrome c [K08738]
- STEAP3 (121030441): metalloreductase STEAP3 isoform X1 [K10142; EC 1.16.1.-]
- RPRM (121030573): protein reprimo [K10128]
- CASP8 (121030909): caspase-8 [K04398; EC 3.4.22.61]
- SIVA1 (121032361): apoptosis regulatory protein Siva isoform X1 [K22744]
- BCL2 (121032687): apoptosis regulator Bcl-2 [K02161]
- SERPINB5 (121032833): serpin B5 [K10139]
- PMAIP1 (121032861): phorbol-12-myristate-13-acetate-induced protein 1 [K10131]
- ATR (121033766): serine/threonine-protein kinase ATR isoform X1 [K06640; EC 2.7.11.1]
- CCNG2 (121033870): cyclin-G2 isoform X1 [K10146]
- 121034013: cytochrome c [K08738]
- ZMAT3 (121034017): zinc finger matrin-type protein 3 isoform X1 [K10137]
- RCHY1 (121034203): RING finger and CHY zinc finger domain-containing protein 1 isoform X1 [K10144; EC 2.3.2.27]
- 121034522: cyclin-dependent kinase inhibitor 2A [K06621]
- 121034919: cytochrome c [K08738]
- ATM (121035348): serine-protein kinase ATM isoform X1 [K04728; EC 2.7.11.1]
- EI24 (121035595): etoposide-induced protein 2.4 homolog isoform X1 [K10134]
- CHEK1 (121035597): serine/threonine-protein kinase Chk1 [K02216; EC 2.7.11.1]
- CDK1 (121036668): cyclin-dependent kinase 1 [K02087; EC 2.7.11.22, 2.7.11.23]
- AIFM2 (121036733): ferroptosis suppressor protein 1 isoform X1 [K22745]
- ZNF385A (121038441): zinc finger protein 385A [K26543]
- SESN3 (121039446): sestrin-3 [K10141]
- CASP3 (121039672): caspase-3 isoform X1 [K02187; EC 3.4.22.56]
- GTSE1 (121040162): G2 and S phase-expressed protein 1 isoform X1 [K10129]
- IGF1 (121040524): insulin-like growth factor I isoform X1 [K05459]
- APAF1 (121040562): apoptotic protease-activating factor 1 isoform X1 [K02084]
- MDM2 (121040772): E3 ubiquitin-protein ligase Mdm2 isoform X1 [K06643; EC 2.3.2.27]
- CDK4 (121040857): cyclin-dependent kinase 4 isoform X1 [K02089; EC 2.7.11.22]
- CDK2 (121040954): cyclin-dependent kinase 2 isoform X1 [K02206; EC 2.7.11.22]
- THBS1 (121041482): thrombospondin-1 [K16857]
- CCNB2 (121041777): G2/mitotic-specific cyclin-B2 isoform X1 [K21770]
- CCNE2 (121042720): G1/S-specific cyclin-E2 isoform X1 [K06626]
- RRM2B (121042800): ribonucleoside-diphosphate reductase subunit M2 B [K10808; EC 1.17.4.1]
- ADGRB1 (121043092): adhesion G protein-coupled receptor B1 [K04596]
- DDB2 (121043455): DNA damage-binding protein 2 isoform X1 [K10140]
- CD82 (121043512): CD82 antigen [K06509]
- RRM2 (121044087): ribonucleoside-diphosphate reductase subunit M2 isoform X1 [K10808; EC 1.17.4.1]
- TP53I3 (121044185): quinone oxidoreductase PIG3 isoform X1 [K10133; EC 1.6.5.5]
- PPM1D (121044674): protein phosphatase 1D [K10147; EC 3.1.3.16]
- SIAH1 (121045253): E3 ubiquitin-protein ligase SIAH1 isoform X1 [K04506; EC 2.3.2.27]

Related pathways
- Cell cycle; Apoptosis; Cellular senescence
